# alpha-Linolenic acid metabolism - Dechloromonas denitrificans
KEGG pathway dden00592
Organism: Dechloromonas denitrificans (Prokaryotes > Bacteria > Betaproteobacteria > Dechloromonas)
Genes are placed on KEGG's reference pathway by orthology. The organism may not use every step.
Class: Metabolism > Lipid metabolism

Reactions:
3-Oxo-OPC8-CoA => OPC6-CoA. OPC6-CoA + Acetyl-CoA <=> CoA + 3-Oxo-OPC8-CoA (R07891, EC 2.3.1.16). Catalysed by acetyl-CoA acyltransferase: KI615_09285, KI615_13855.
3-Oxo-OPC6-CoA => OPC4-CoA. OPC4-CoA + Acetyl-CoA <=> CoA + 3-Oxo-OPC6-CoA (R07895, EC 2.3.1.16). Catalysed by acetyl-CoA acyltransferase: KI615_09285, KI615_13855.
3-Oxo-OPC4-CoA => (+)-7-Isojasmonic acid CoA. (+)-7-Isojasmonic acid CoA + Acetyl-CoA <=> CoA + 3-Oxo-OPC4-CoA (R07899, EC 2.3.1.16). Catalysed by acetyl-CoA acyltransferase: KI615_09285, KI615_13855.
